A KEGG organism pathway
Organism: Vitreoscilla massiliensis (Prokaryotes > Bacteria > Betaproteobacteria > Vitreoscilla)
The steps and any description are KEGG's general ones. This genome's genes are matched to them by orthology.
Only part of this genome's gene assignments is listed here.

Interactions and regulation (reference wiring, genes placed by orthology)
Key: -> activation, -| inhibition, => induced expression, =| repressed expression, --- binding, -+- dissociation, ..> indirect effect, -/- lost interaction, ... state change.
D-Ribose -> rbsB
Dipeptide -> LVJ82_02925 [dppA]

Genes
LVJ82_07875: ATP-binding protein [K03407; EC 2.7.13.3]
rbsB (LVJ82_07765): ribose transport system substrate-binding protein [K10439]
LVJ82_02925: ABC transporter substrate-binding protein [K12368]

Name of this pathway: Bacterial chemotaxis - Vitreoscilla massiliensis
KEGG pathway vms02030
Class: Cellular Processes > Cell motility
